A KEGG organism pathway
Organism: Citrus sinensis (Valencia orange) (Eukaryotes > Plants > Eudicots > Rue family)
The steps and any description are KEGG's general ones. This genome's genes are matched to them by orthology.

[Reaction sequence 1]
1. D-Glucose 1-phosphate => UDP-glucose. UTP + D-Glucose 1-phosphate <=> Diphosphate + UDP-glucose (R00289, EC 2.7.7.9). Catalysed by UTP---glucose-1-phosphate uridylyltransferase: 102621707.
2. UDP-glucose => UDP-6-sulfoquinovose. UDP-glucose + Sulfite <=> UDP-6-sulfoquinovose + H2O (R05775, EC 3.13.1.1). Catalysed by UDP-sulfoquinovose synthase: 102623436.
3. UDP-6-sulfoquinovose + 1,2-Diacyl-sn-glycerol => Sulfoquinovosyldiacylglycerol. UDP-6-sulfoquinovose + 1,2-Diacyl-sn-glycerol <=> Sulfoquinovosyldiacylglycerol + UDP (R06867). Catalysed by sulfoquinovosyltransferase: 102615235.

[Further reactions]
  (2R)-3-Sulfolactate <=> 3-Sulfopyruvate. (2R)-3-Sulfolactate + NAD+ <=> 3-Sulfopyruvate + NADH + H+ (R07136, EC 1.1.1.37). Catalysed by malate dehydrogenase: 102577998, 102615934; malate dehydrogenase: 102608370, 102617795, 102622394, 102628532.

This pathway is Sulfoquinovose metabolism - Citrus sinensis (Valencia orange).
KEGG pathway cit00566

[Modules complete in this genome]
  Sulfoquinovosyldiacylglycerol (SQDG) biosynthesis, glucose-1P => SQDG (M01048)
